Glycogen biosynthesis in Paenibacillus anaericanus

Class: Glycan biosynthesis. Proteins placed by automatic annotation (unreviewed entries).

Member: glucose-1-phosphate adenylyltransferase (EC 2.7.7.27). Genes: glgC (EJP82_05175, A0A433YD52), glgC (EJP82_02705, A0A433YDX5)
  alpha-D-glucose 1-phosphate + ATP + H(+) = ADP-alpha-D-glucose + diphosphate [RHEA:12120]
Member: starch synthase (EC 2.4.1.21). Genes: glgA (EJP82_02695, A0A3S1BRM6), glgA (EJP82_06905, A0A3S1DRF1)
  [(1->4)-alpha-D-glucosyl](n) + ADP-alpha-D-glucose = [(1->4)-alpha-D-glucosyl](n+1) + ADP + H(+) [RHEA:18189]
Other members. Genes: glgB (EJP82_02700, A0A3S1DSX0)
